Atrazine degradation - Streptomyces fradiae
KEGG pathway sfb00791
Organism: Streptomyces fradiae (Prokaryotes > Bacteria > Actinomycetota > Streptomyces)
Genes are placed on KEGG's reference pathway by orthology. The organism may not use every step.
Only part of this genome's gene assignments is listed here.
Class: Metabolism > Xenobiotics biodegradation and metabolism

Reactions:
Urea => CO2. Urea + H2O <=> CO2 + 2 Ammonia (R00131, EC 3.5.1.5). Catalysed by urease subunit alpha: CP974_22075; urease subunit gamma/beta: ureA (CP974_22070).
Urea => HCO3-. Urea + 2 H2O <=> HCO3- + 2 Ammonia (R13420, EC 3.5.1.5). Catalysed by urease subunit alpha: CP974_22075; urease subunit gamma/beta: ureA.
